Pathway: Polyketide sugar unit biosynthesis - Serinicoccus hydrothermalis
KEGG pathway serj00523
Organism: Serinicoccus hydrothermalis (Prokaryotes > Bacteria > Actinomycetota > Serinicoccus)
Projected from a reference pathway through KEGG orthologs, so not all of it need apply to this organism.
Class: Metabolism > Metabolism of terpenoids and polyketides

## dTDP-L-Rha biosynthesis, Glc-1P => dTDP-L-Rha (module M00793, complete in this genome)
1. D-Glucose 1-phosphate => dTDP-glucose. dTTP + D-Glucose 1-phosphate <=> Diphosphate + dTDP-glucose (R02328, EC 2.7.7.24). Catalysed by glucose-1-phosphate thymidylyltransferase: SGUI_2395.
2. dTDP-glucose => dTDP-4-oxo-6-deoxy-D-glucose. dTDP-glucose <=> dTDP-4-oxo-6-deoxy-D-glucose + H2O (R06513, EC 4.2.1.46). Catalysed by dTDP-glucose 4,6-dehydratase: SGUI_2396.
3. dTDP-4-oxo-6-deoxy-D-glucose <=> dTDP-4-dehydro-beta-L-rhamnose (R06514, EC 5.1.3.13). Catalysed by dTDP-4-dehydrorhamnose 3,5-epimerase/reductase: SGUI_2397.
4. dTDP-4-dehydro-beta-L-rhamnose => dTDP-L-rhamnose. dTDP-L-rhamnose + NADP+ <=> dTDP-4-dehydro-beta-L-rhamnose + NADPH + H+ (R02777, EC 1.1.1.133). Catalysed by dTDP-4-dehydrorhamnose 3,5-epimerase/reductase: SGUI_2397.

## Modules complete in this genome
dTDP-L-Rha biosynthesis, Glc-1P => dTDP-L-Rha (M00793)
